Pathway: Tyrosine metabolism - Mycobacteroides stephanolepidis
KEGG pathway mste00350
Organism: Mycobacteroides stephanolepidis (Prokaryotes > Bacteria > Actinomycetota > Mycobacteroides)
The steps and any description are KEGG's general ones. This genome's genes are matched to them by orthology.
Class: Metabolism > Amino acid metabolism

Reactions:
- L-Tyrosine <=> 3-(4-Hydroxyphenyl)pyruvate. L-Tyrosine + 2-Oxoglutarate <=> 3-(4-Hydroxyphenyl)pyruvate + L-Glutamate (R00734, EC 2.6.1.9). Catalysed by histidinol-phosphate aminotransferase: pat (MSTE_00216), MSTE_01839, MSTE_02107, hisC (MSTE_02592).
- 3,4-Dihydroxyphenylacetate => Homovanillate. S-Adenosyl-L-methionine + 3,4-Dihydroxyphenylacetate <=> S-Adenosyl-L-homocysteine + Homovanillate (R03304, EC 2.1.1.6). Catalysed by catechol O-methyltransferase: MSTE_01286.
- Tyramine => 4-Hydroxyphenylacetaldehyde. Tyramine + H2O + Oxygen <=> 4-Hydroxyphenylacetaldehyde + Ammonia + Hydrogen peroxide (R02382, EC 1.4.3.21, 1.4.3.4). Catalysed by monoamine oxidase: MSTE_00300, MSTE_02475, MSTE_03859; primary-amine oxidase: MSTE_04379.
- 4-Hydroxyphenylacetaldehyde => 4-Hydroxyphenylethanol. 4-Hydroxyphenylethanol + NAD+ <=> 4-Hydroxyphenylacetaldehyde + NADH + H+ (R04304, EC 1.1.1.90). Catalysed by aryl-alcohol dehydrogenase: MSTE_04556.
- Succinate semialdehyde => Succinate. Succinate semialdehyde + NAD+ + H2O <=> Succinate + NADH + H+ (R00713, EC 1.2.1.16). Catalysed by succinate-semialdehyde dehydrogenase / glutarate-semialdehyde dehydrogenase: gabD2 (MSTE_00859), MSTE_04383, MSTE_04587.
- Succinate semialdehyde => Succinate. Succinate semialdehyde + NADP+ + H2O <=> Succinate + NADPH + H+ (R00714, EC 1.2.1.16, 1.2.1.79). Catalysed by succinate-semialdehyde dehydrogenase / glutarate-semialdehyde dehydrogenase: gabD2, MSTE_04383, MSTE_04587.
- Dopamine => 3,4-Dihydroxyphenylacetaldehyde. Dopamine + H2O + Oxygen <=> 3,4-Dihydroxyphenylacetaldehyde + Ammonia + Hydrogen peroxide (R04300, EC 1.4.3.21, 1.4.3.4). Catalysed by monoamine oxidase: MSTE_00300, MSTE_02475, MSTE_03859; primary-amine oxidase: MSTE_04379.
- Dopamine => 3-Methoxytyramine. S-Adenosyl-L-methionine + Dopamine <=> S-Adenosyl-L-homocysteine + 3-Methoxytyramine (R04301, EC 2.1.1.6). Catalysed by catechol O-methyltransferase: MSTE_01286.
- 3-Methoxytyramine => 3-Methoxy-4-hydroxyphenylacetaldehyde. 3-Methoxytyramine + H2O + Oxygen <=> 3-Methoxy-4-hydroxyphenylacetaldehyde + Hydrogen peroxide + Ammonia (R04890, EC 1.4.3.4). Catalysed by monoamine oxidase: MSTE_00300, MSTE_02475, MSTE_03859.
- L-Noradrenaline => 3,4-Dihydroxymandelaldehyde. L-Noradrenaline + H2O + Oxygen <=> 3,4-Dihydroxymandelaldehyde + Ammonia + Hydrogen peroxide (R02532, EC 1.4.3.4). Catalysed by monoamine oxidase: MSTE_00300, MSTE_02475, MSTE_03859.
- 3,4-Dihydroxymandelate <=> 3-Methoxy-4-hydroxymandelate. S-Adenosyl-L-methionine + 3,4-Dihydroxymandelate <=> S-Adenosyl-L-homocysteine + 3-Methoxy-4-hydroxymandelate (R04887, EC 2.1.1.6). Catalysed by catechol O-methyltransferase: MSTE_01286.
- L-Noradrenaline => L-Normetanephrine. S-Adenosyl-L-methionine + L-Noradrenaline <=> S-Adenosyl-L-homocysteine + L-Normetanephrine (R02534, EC 2.1.1.6). Catalysed by catechol O-methyltransferase: MSTE_01286.
- L-Normetanephrine => 3-Methoxy-4-hydroxyphenylglycolaldehyde. L-Normetanephrine + H2O + Oxygen <=> 3-Methoxy-4-hydroxyphenylglycolaldehyde + Ammonia + Hydrogen peroxide (R04893, EC 1.4.3.4). Catalysed by monoamine oxidase: MSTE_00300, MSTE_02475, MSTE_03859.
- L-Adrenaline => 3,4-Dihydroxymandelaldehyde. L-Adrenaline + H2O + Oxygen <=> 3,4-Dihydroxymandelaldehyde + Methylamine + Hydrogen peroxide (R02919, EC 1.4.3.4). Catalysed by monoamine oxidase: MSTE_00300, MSTE_02475, MSTE_03859.
- L-Adrenaline => L-Metanephrine. S-Adenosyl-L-methionine + L-Adrenaline <=> S-Adenosyl-L-homocysteine + L-Metanephrine (R02920, EC 2.1.1.6). Catalysed by catechol O-methyltransferase: MSTE_01286.
- L-Metanephrine => 3-Methoxy-4-hydroxyphenylglycolaldehyde. L-Metanephrine + H2O + Oxygen <=> 3-Methoxy-4-hydroxyphenylglycolaldehyde + Hydrogen peroxide + Methylamine (R04894, EC 1.4.3.4). Catalysed by monoamine oxidase: MSTE_00300, MSTE_02475, MSTE_03859.
- 3,4-Dihydroxyphenylethyleneglycol <=> 3,4-Dihydroxymandelaldehyde. 3,4-Dihydroxyphenylethyleneglycol + NAD+ <=> 3,4-Dihydroxymandelaldehyde + NADH + H+ (R04880, EC 1.1.1.1). Catalysed by S-(hydroxymethyl)glutathione dehydrogenase / alcohol dehydrogenase: MSTE_04732.
- 3,4-Dihydroxyphenylethyleneglycol => 3-Methoxy-4-hydroxyphenylethyleneglycol. S-Adenosyl-L-methionine + 3,4-Dihydroxyphenylethyleneglycol <=> S-Adenosyl-L-homocysteine + 3-Methoxy-4-hydroxyphenylethyleneglycol (R04881, EC 2.1.1.6). Catalysed by catechol O-methyltransferase: MSTE_01286.
